Organism: Homo sapiens

Predicted complexes listed under this subunit:
ZNF316, PMVK, [this subunit], ZNF148 [Havugimana2012]

Subunit: DNAAF10